Receptor: KLB
Organism: Ovis aries

Ligands in cell-cell communication lists:
1. FGF19: listed by ConnectomeDB2025; inferred from the human pair; PMID 22442730
2. FGF21: listed by ConnectomeDB2025; inferred from the human pair; PMID 22442730